Fatty acid biosynthesis in Pseudarthrobacter chlorophenolicus A6

Class: Lipid metabolism. Proteins placed by automatic annotation (unreviewed entries).

Member: beta-ketoacyl-[acyl-carrier-protein] synthase III (EC 2.3.1.180). Genes: fabH (Achl_2206, B8HA82)
  malonyl-[ACP] + acetyl-CoA + H(+) = 3-oxobutanoyl-[ACP] + CO2 + CoA [RHEA:12080]
Member: beta-ketoacyl-[acyl-carrier-protein] synthase I (EC 2.3.1.41); beta-ketoacyl-[acyl-carrier-protein] synthase II (EC 2.3.1.179). Genes: Achl_2208 (B8HA84)
  a fatty acyl-[ACP] + malonyl-[ACP] + H(+) = a 3-oxoacyl-[ACP] + holo-[ACP] + CO2 [RHEA:22836]
  (9Z)-hexadecenoyl-[ACP] + malonyl-[ACP] + H(+) = 3-oxo-(11Z)-octadecenoyl-[ACP] + holo-[ACP] + CO2 [RHEA:55040]
Other members. Genes: acpP (Achl_2207, B8HA83)
